Organism: Lotus japonicus
Source: MapMan bin assignment (MapMan store resource 543)

Genes assigned to this bin (4):
lotjagi3g1v0181900, lotjagi4g1v0254400, lotjagi4g1v0264100, lotjagi4g1v0410000

MapMan bin: Chromatin organisation > post-translational histone modification > histone acetylation > HD1-type histone deacetylase family > class-II histone deacetylase
Identifier: 12.3.2.3.2
Parent bin: Chromatin organisation > post-translational histone modification > histone acetylation > HD1-type histone deacetylase family
